# Tryptophan metabolism - Gossypium raimondii
KEGG pathway gra00380
Organism: Gossypium raimondii (Eukaryotes > Plants > Eudicots > Mallow family)
Projected from a reference pathway through KEGG orthologs, so not all of it need apply to this organism.
Class: Metabolism > Amino acid metabolism

Melatonin biosynthesis, plants, tryptophan => serotonin => melatonin (module M00936, complete in this genome)
Step 1: L-Tryptophan => Tryptamine. L-Tryptophan <=> Tryptamine + CO2 (R00685, EC 4.1.1.105, 4.1.1.28). Catalysed by aromatic-L-amino-acid/L-tryptophan decarboxylase: 105774012, 105775561, 105788558, 105781176, 105798535.
Step 2: Tryptamine => Serotonin. Tryptamine + [Reduced NADPH---hemoprotein reductase] + Oxygen <=> Serotonin + [Oxidized NADPH---hemoprotein reductase] + H2O (R12659, EC 1.14.14.186). Catalysed by tryptamine 5-hydroxylase: 105777923, 105784873.
Step 3: Serotonin => N-Acetylserotonin. Acetyl-CoA + Serotonin <=> CoA + N-Acetylserotonin (R02911, EC 2.3.1.87). Catalysed by aralkylamine N-acetyltransferase: 105783853, 105793933.
Step 4: N-Acetylserotonin => Melatonin. S-Adenosyl-L-methionine + N-Acetylserotonin <=> S-Adenosyl-L-homocysteine + Melatonin (R03130, EC 2.1.1.4). Catalysed by caffeic acid 3-O-methyltransferase / acetylserotonin O-methyltransferase / flavone 3'-O-methyltransferase: 105786164, 105792628, 105792629, 105791250, 105799382, 105782479, 105767646, 105765366, 105765367, 105765368, 105765408, 105777756, 105778083, 105778084; acetylserotonin O-methyltransferase, plant: 105794891, 105762958, 105794889, 105762957, 105794883.

Further reactions
* 5-Hydroxy-L-tryptophan => Serotonin. 5-Hydroxy-L-tryptophan <=> Serotonin + CO2 (R02701, EC 4.1.1.28). Catalysed by aromatic-L-amino-acid/L-tryptophan decarboxylase: 105774012, 105775561, 105788558, 105781176, 105798535.
* 3-Hydroxyanthranilate => Cinnavalininate. 2 3-Hydroxyanthranilate + 4 Oxygen <=> Cinnavalininate + 2 Superoxide + 2 Hydrogen peroxide + 2 H+ (R02670, EC 1.11.1.6). Catalysed by catalase: 105783611, 105787401, 105769880.
* Indole-3-acetate => 2-Oxoindole-3-acetate. Indole-3-acetate + 2-Oxoglutarate + Oxygen <=> 2-Oxoindole-3-acetate + Succinate + CO2 (R12501, EC 1.14.11.-). Catalysed by 2-oxoglutarate-dependent dioxygenase: 105802045.
* Indole-3-acetaldehyde => Indole-3-acetate. Indole-3-acetaldehyde + NAD+ + H2O <=> Indole-3-acetate + NADH + H+ (R02678, EC 1.2.1.3). Catalysed by aldehyde dehydrogenase (NAD+): 105768632, 105787498, 105764264, 105765714, 105779810, 105773428, 105771253, 105768765, 105797162; aldehyde dehydrogenase family 7 member A1: 105773235.
* Indolepyruvate => Indole-3-acetate. Indolepyruvate + NADPH + H+ + Oxygen <=> Indole-3-acetate + NADP+ + H2O + CO2 (R10181, EC 1.14.13.168). Catalysed by indole-3-pyruvate monooxygenase: 105798692, 105764574, 105761249, 105791419, 105793696, 105790777, 105769493, 105766067, 105774727, 105776003, 105765795, 105777203, 105801437, 105771569, 105803252, 105784621, 105771431.
* Indolepyruvate => L-Tryptophan. L-Methionine + Indolepyruvate <=> 4-Methylthio-2-oxobutanoic acid + L-Tryptophan (R12055, EC 2.6.1.-). Catalysed by aromatic aminotransferase: 105768351.
* (Indol-3-yl)acetamide => Indole-3-acetate. (Indol-3-yl)acetamide + H2O <=> Indole-3-acetate + Ammonia (R03096, EC 3.5.1.4). Catalysed by amidase: 105785882, 105804839, 105804838.
* Indolylmethylthiohydroximate => Indolylmethyl-desulfoglucosinolate. Indolylmethylthiohydroximate + UDP-glucose <=> Indolylmethyl-desulfoglucosinolate + UDP (R08164, EC 2.4.1.195). Catalysed by N-hydroxythioamide S-beta-glucosyltransferase: 105785553, 105789117, 105766111.
* L-Tryptophan => Indolepyruvate. L-Tryptophan + Pyruvate <=> Indolepyruvate + L-Alanine (R10180, EC 2.6.1.99). Catalysed by L-tryptophan---pyruvate aminotransferase: 105794631, 105779160, 105780852, 105800025.
* 2-Oxoadipate => Glutaryl-CoA. 2-Oxoadipate + CoA + NAD+ <=> Glutaryl-CoA + CO2 + NADH + H+ (R01933, EC 1.2.1.-). Catalysed by dihydrolipoyl dehydrogenase: 105796931, 105798889, 105800709; 2-oxoglutarate dehydrogenase E2 component (dihydrolipoamide succinyltransferase): 105790235, 105768465, 105772642.
* Crotonoyl-CoA => (S)-3-Hydroxybutanoyl-CoA. (S)-3-Hydroxybutanoyl-CoA <=> Crotonoyl-CoA + H2O (R03026, EC 4.2.1.17). Catalysed by enoyl-CoA hydratase: 105797214.
* Acetoacetyl-CoA => Acetyl-CoA. 2 Acetyl-CoA <=> CoA + Acetoacetyl-CoA (R00238, EC 2.3.1.9). Catalysed by acetyl-CoA C-acetyltransferase: 105773847, 105803403.
* 5-Hydroxykynurenine => 5-Hydroxykynurenamine. 5-Hydroxykynurenamine + CO2 <=> 5-Hydroxykynurenine (R04909, EC 4.1.1.28). Catalysed by aromatic-L-amino-acid/L-tryptophan decarboxylase: 105774012, 105775561, 105788558, 105781176, 105798535.
* 5-Hydroxyindoleacetaldehyde => 5-Hydroxyindoleacetate. 5-Hydroxyindoleacetaldehyde + NAD+ + H2O <=> 5-Hydroxyindoleacetate + H+ + NADH (R04903, EC 1.2.1.3). Catalysed by aldehyde dehydrogenase (NAD+): 105768632, 105787498, 105764264, 105765714, 105779810, 105773428, 105771253, 105768765, 105797162; aldehyde dehydrogenase family 7 member A1: 105773235.

Modules complete in this genome
* Melatonin biosynthesis, plants, tryptophan => serotonin => melatonin (M00936)
